One subsystem of Gut microbiome atlas model msp_1056, a genome-scale metabolic model of unclassified Sutterella (metagenomic species pangenome msp_1056): 4 reactions.
The model file names no subsystems; reactions are grouped by the subsystem or pathway that their identifiers have in BiGG, VMH, KEGG or MetaCyc, so a group may be only a fragment of its pathway.

reaction | equation | compartment | EC | gene rule | PMID
3-Fumarylpyruvate acylhydrolase | H2O + 3-Fumarylpyruvate => Pyruvate + H+ + Fumarate | cytosol | 3.7.1.5 | - | -
3,4-Dihydroxyphenylethyleneglycol:NAD+ oxidoreductase | NADH + H+ + 3,4-Dihydroxymandelaldehyde => NAD + 3,4-Dihydroxyphenylethyleneglycol | cytosol | 1.1.1.1 | - | -
2,4-dihydroxyhept-2-enedioate hydro-lyase | H2O + 2-Hydroxyhepta-2,4-dienedioate <=> 2,4-Dihydroxyhept-2-enedioate | cytosol | 4.2.1.- | - | -
rxn02883 | 2,4-Dihydroxyhept-2-enedioate => H2O + 2-Oxohept-3-enedioate | cytosol | 4.2.1.- | - | -

Subsystem: Tyrosine metabolism